Organism: Gordonia hirsuta DSM 44140 = NBRC 16056. Proteins placed by automatic annotation (unreviewed entries).

Sub-pathway: UDP from UMP (UMPK route)
Step 1 of 1: UMP kinase (EC 2.7.4.22). Genes: pyrH (GOHSU_45_00050, L7LBY4)
  UMP + ATP = UDP + ADP [RHEA:24400]

Sub-pathway: CTP from UDP
Step 2 of 2: CTP synthase (glutamine hydrolyzing) (EC 6.3.4.2). Genes: pyrG (GOHSU_02_01470, L7L7J3)
  UTP + L-glutamine + ATP + H2O = CTP + L-glutamate + ADP + phosphate + 2 H(+) [RHEA:26426]
  L-glutamine + H2O = L-glutamate + NH4(+) [RHEA:15889]
  UTP + NH4(+) + ATP = CTP + ADP + phosphate + 2 H(+) [RHEA:16597]

Pathway: CTP biosynthesis via de novo pathway (pyrimidine metabolism) in Gordonia hirsuta DSM 44140 = NBRC 16056.
